A KEGG organism pathway
Organism: Oxalobacter formigenes (Prokaryotes > Bacteria > Betaproteobacteria > Oxalobacter)
Projected from a reference pathway through KEGG orthologs, so not all of it need apply to this organism.

[Reaction sequence 1]
1) IMP => Xanthosine 5'-phosphate. IMP + NAD+ + H2O <=> Xanthosine 5'-phosphate + NADH + H+ (R01130, EC 1.1.1.205). Catalysed by IMP dehydrogenase: guaB (BRW83_1020).
2) Xanthosine 5'-phosphate => GMP. ATP + Xanthosine 5'-phosphate + Ammonia <=> AMP + Diphosphate + GMP (R01230, EC 6.3.5.2). Catalysed by GMP synthase (glutamine-hydrolysing): guaA (BRW83_1021), ipuF (BRW83_1380). Alternatively: ATP + Xanthosine 5'-phosphate + L-Glutamine + H2O <=> AMP + Diphosphate + GMP + L-Glutamate (R01231, EC 6.3.5.2). Catalysed by GMP synthase (glutamine-hydrolysing): guaA, ipuF.
3) GMP <=> GDP. ATP + GMP <=> ADP + GDP (R00332, EC 2.7.4.8). Catalysed by guanylate kinase: gmk (BRW83_0659).
4) GDP <=> GTP. ATP + GDP <=> ADP + GTP (R00330, EC 2.7.4.6). Catalysed by nucleoside-diphosphate kinase: ndk (BRW83_2091).

[Reaction sequence 2]
1) IMP => N6-(1,2-Dicarboxyethyl)-AMP. GTP + IMP + L-Aspartate <=> GDP + Orthophosphate + N6-(1,2-Dicarboxyethyl)-AMP (R01135, EC 6.3.4.4). Catalysed by adenylosuccinate synthase: purA (BRW83_2078).
2) N6-(1,2-Dicarboxyethyl)-AMP => AMP. N6-(1,2-Dicarboxyethyl)-AMP <=> Fumarate + AMP (R01083, EC 4.3.2.2). Catalysed by adenylosuccinate lyase: purB (BRW83_0555).
3) AMP <=> ADP. ATP + AMP <=> 2 ADP (R00127, EC 2.7.4.3). Catalysed by adenylate kinase: adk (BRW83_0026).
4) ADP <=> ATP. ATP + NDP <=> ADP + Nucleoside triphosphate (R00331, EC 2.7.4.6). Catalysed by nucleoside-diphosphate kinase: ndk.

[Reaction sequence 3]
1) ADP => dADP. dADP + Thioredoxin disulfide + H2O <=> Thioredoxin + ADP (R02017, EC 1.17.4.1). Catalysed by ribonucleoside-diphosphate reductase alpha chain: nrdZ (BRW83_0953), nrdA (BRW83_2271); ribonucleoside-diphosphate reductase beta chain: nrdB (BRW83_2270).
2) dADP <=> dATP. ATP + dADP <=> ADP + dATP (R01137, EC 2.7.4.6). Catalysed by nucleoside-diphosphate kinase: ndk.
3) New starting compound: GDP => dGDP. dGDP + Thioredoxin disulfide + H2O <=> GDP + Thioredoxin (R02019, EC 1.17.4.1). Catalysed by ribonucleoside-diphosphate reductase alpha chain: nrdZ, nrdA; ribonucleoside-diphosphate reductase beta chain: nrdB.
4) dGDP <=> dGTP. ATP + dGDP <=> ADP + dGTP (R01857, EC 2.7.4.6). Catalysed by nucleoside-diphosphate kinase: ndk.
5) New starting compound: CDP => dCDP. dCDP + Thioredoxin disulfide + H2O <=> Thioredoxin + CDP (R02024, EC 1.17.4.1). Catalysed by ribonucleoside-diphosphate reductase alpha chain: nrdZ, nrdA; ribonucleoside-diphosphate reductase beta chain: nrdB.
6) dCDP => dCTP. ATP + dCDP <=> ADP + dCTP (R02326, EC 2.7.4.6). Catalysed by nucleoside-diphosphate kinase: ndk.
7) New starting compound: UDP => dUDP. dUDP + Thioredoxin disulfide + H2O <=> Thioredoxin + UDP (R02018, EC 1.17.4.1). Catalysed by ribonucleoside-diphosphate reductase alpha chain: nrdZ, nrdA; ribonucleoside-diphosphate reductase beta chain: nrdB.
8) dUDP => dUTP. ATP + dUDP <=> ADP + dUTP (R02331, EC 2.7.4.6). Catalysed by nucleoside-diphosphate kinase: ndk.

[Reaction sequence 4 (genes listed for only part of it)]
1) 5-Phospho-alpha-D-ribose 1-diphosphate + L-Glutamine => 5-Phosphoribosylamine. 5-Phosphoribosylamine + Diphosphate + L-Glutamate <=> L-Glutamine + 5-Phospho-alpha-D-ribose 1-diphosphate + H2O (R01072, EC 2.4.2.14). Catalysed by amidophosphoribosyltransferase: purF (BRW83_0773).
2) 5-Phosphoribosylamine => 5'-Phosphoribosylglycinamide. ATP + 5-Phosphoribosylamine + Glycine <=> ADP + Orthophosphate + 5'-Phosphoribosylglycinamide (R04144, EC 6.3.4.13). Catalysed by phosphoribosylamine---glycine ligase: purD (BRW83_2045).
3) 5'-Phosphoribosylglycinamide => 5'-Phosphoribosyl-N-formylglycinamide. 10-Formyltetrahydrofolate + 5'-Phosphoribosylglycinamide <=> Tetrahydrofolate + 5'-Phosphoribosyl-N-formylglycinamide (R04325, EC 2.1.2.2). Catalysed by phosphoribosylglycinamide formyltransferase 1: purN (BRW83_1103).
4) 5'-Phosphoribosyl-N-formylglycinamide => 2-(Formamido)-N1-(5'-phosphoribosyl)acetamidine. ATP + 5'-Phosphoribosyl-N-formylglycinamide + L-Glutamine + H2O <=> ADP + Orthophosphate + 2-(Formamido)-N1-(5'-phosphoribosyl)acetamidine + L-Glutamate (R04463, EC 6.3.5.3). Catalysed by phosphoribosylformylglycinamidine synthase: purL (BRW83_0948).
5) 2-(Formamido)-N1-(5'-phosphoribosyl)acetamidine => Aminoimidazole ribotide. ATP + 2-(Formamido)-N1-(5'-phosphoribosyl)acetamidine <=> ADP + Orthophosphate + Aminoimidazole ribotide (R04208, EC 6.3.3.1). Catalysed by phosphoribosylformylglycinamidine cyclo-ligase: purM (BRW83_0586).
6) Aminoimidazole ribotide => 5-Carboxyamino-1-(5-phospho-D-ribosyl)imidazole. Reaction R07404. No gene is listed for this step.
7) 5-Carboxyamino-1-(5-phospho-D-ribosyl)imidazole <=> 1-(5-Phospho-D-ribosyl)-5-amino-4-imidazolecarboxylate (R07405, EC 5.4.99.18). Catalysed by 5-(carboxyamino)imidazole ribonucleotide mutase: purE (BRW83_0934).
8) 1-(5-Phospho-D-ribosyl)-5-amino-4-imidazolecarboxylate <=> 1-(5'-Phosphoribosyl)-5-amino-4-(N-succinocarboxamide)-imidazole. ATP + 1-(5-Phospho-D-ribosyl)-5-amino-4-imidazolecarboxylate + L-Aspartate <=> ADP + Orthophosphate + 1-(5'-Phosphoribosyl)-5-amino-4-(N-succinocarboxamide)-imidazole (R04591, EC 6.3.2.6). Catalysed by phosphoribosylaminoimidazole-succinocarboxamide synthase: purC_1 (BRW83_0935), purC_2 (BRW83_1301).
9) 1-(5'-Phosphoribosyl)-5-amino-4-(N-succinocarboxamide)-imidazole <=> 1-(5'-Phosphoribosyl)-5-amino-4-imidazolecarboxamide. 1-(5'-Phosphoribosyl)-5-amino-4-(N-succinocarboxamide)-imidazole <=> Fumarate + 1-(5'-Phosphoribosyl)-5-amino-4-imidazolecarboxamide (R04559, EC 4.3.2.2). Catalysed by adenylosuccinate lyase: purB.
10) 1-(5'-Phosphoribosyl)-5-amino-4-imidazolecarboxamide => 1-(5'-Phosphoribosyl)-5-formamido-4-imidazolecarboxamide. 10-Formyltetrahydrofolate + 1-(5'-Phosphoribosyl)-5-amino-4-imidazolecarboxamide <=> Tetrahydrofolate + 1-(5'-Phosphoribosyl)-5-formamido-4-imidazolecarboxamide (R04560, EC 2.1.2.3). Catalysed by phosphoribosylaminoimidazolecarboxamide formyltransferase / IMP cyclohydrolase: purH (BRW83_0645).
11) 1-(5'-Phosphoribosyl)-5-formamido-4-imidazolecarboxamide <=> IMP. IMP + H2O <=> 1-(5'-Phosphoribosyl)-5-formamido-4-imidazolecarboxamide (R01127, EC 3.5.4.10). Catalysed by phosphoribosylaminoimidazolecarboxamide formyltransferase / IMP cyclohydrolase: purH.

[Reaction sequence 5 (genes listed for only part of it)]
1) AMP => IMP. Reaction R00181. No gene is listed for this step.
2) IMP => Inosine. IMP + H2O <=> Inosine + Orthophosphate (R01126, EC 3.1.3.5). Catalysed by 5'-nucleotidase: BRW83_1795; 5'/3'-nucleotidase: surE (BRW83_2123).
3) From the substrate of step 1: AMP => Adenosine. AMP + H2O <=> Adenosine + Orthophosphate (R00183, EC 3.1.3.5). Catalysed by 5'-nucleotidase: BRW83_1795; 5'/3'-nucleotidase: surE.
4) Adenosine => Inosine. Adenosine + H2O <=> Inosine + Ammonia (R01560, EC 3.5.4.4). Catalysed by purine-nucleoside/S-methyl-5'-thioadenosine phosphorylase / adenosine deaminase: yfiH (BRW83_0662).
5) Inosine <=> Hypoxanthine. Inosine + Orthophosphate <=> Hypoxanthine + alpha-D-Ribose 1-phosphate (R01863, EC 2.4.2.1). Catalysed by purine-nucleoside/S-methyl-5'-thioadenosine phosphorylase / adenosine deaminase: yfiH.
6) Hypoxanthine => Xanthine. Reaction R01768 or R01769. No gene is listed for this step.
7) Xanthine => Urate. Reaction R02103 or R02107. No gene is listed for this step.

[Reaction sequence 6 (genes listed for only part of it)]
1) GMP => Guanosine. GMP + H2O <=> Guanosine + Orthophosphate (R01227, EC 3.1.3.5). Catalysed by 5'-nucleotidase: BRW83_1795; 5'/3'-nucleotidase: surE.
2) Guanosine <=> Guanine. Guanosine + Orthophosphate <=> Guanine + alpha-D-Ribose 1-phosphate (R02147, EC 2.4.2.1). Catalysed by purine-nucleoside/S-methyl-5'-thioadenosine phosphorylase / adenosine deaminase: yfiH.
3) Guanine => Xanthine. Guanine + H2O <=> Xanthine + Ammonia (R01676, EC 3.5.4.3). Catalysed by guanine deaminase: guaD (BRW83_1120).
4) Xanthine => Urate. Reaction R02103 or R02107. No gene is listed for this step.

[Further reactions]
  D-Ribose 5-phosphate => 5-Phospho-alpha-D-ribose 1-diphosphate. ATP + D-Ribose 5-phosphate <=> AMP + 5-Phospho-alpha-D-ribose 1-diphosphate (R01049, EC 2.7.6.1). Catalysed by ribose-phosphate pyrophosphokinase: prs_1 (BRW83_0142), prs_2 (BRW83_0145).
  1-(5'-Phosphoribosyl)-5-amino-4-imidazolecarboxamide <=> 5-Amino-4-imidazolecarboxyamide. 1-(5'-Phosphoribosyl)-5-amino-4-imidazolecarboxamide + Diphosphate <=> 5-Amino-4-imidazolecarboxyamide + 5-Phospho-alpha-D-ribose 1-diphosphate (R04378, EC 2.4.2.7). Catalysed by adenine phosphoribosyltransferase: apt (BRW83_0421).
  Hypoxanthine => IMP. IMP + Diphosphate <=> Hypoxanthine + 5-Phospho-alpha-D-ribose 1-diphosphate (R01132, EC 2.4.2.8). Catalysed by hypoxanthine phosphoribosyltransferase: hpt (BRW83_0285).
  dAMP <=> dADP. ATP + dAMP <=> ADP + dADP (R01547, EC 2.7.4.3). Catalysed by adenylate kinase: adk.
  dAMP <=> Deoxyadenosine. dAMP + H2O <=> Deoxyadenosine + Orthophosphate (R02088, EC 3.1.3.5). Catalysed by 5'-nucleotidase: BRW83_1795; 5'/3'-nucleotidase: surE.
  AMP <=> Adenine. AMP + Diphosphate <=> Adenine + 5-Phospho-alpha-D-ribose 1-diphosphate (R00190, EC 2.4.2.7). Catalysed by adenine phosphoribosyltransferase: apt.
  Adenosine <=> AMP. ATP + Adenosine <=> ADP + AMP (R00185, EC 2.7.1.20). Catalysed by adenosine kinase: adoK (BRW83_0515).
  Adenosine <=> Adenine. Adenosine + Orthophosphate <=> Adenine + alpha-D-Ribose 1-phosphate (R01561, EC 2.4.2.1). Catalysed by purine-nucleoside/S-methyl-5'-thioadenosine phosphorylase / adenosine deaminase: yfiH.
  Xanthine => Xanthosine 5'-phosphate. Xanthosine 5'-phosphate + Diphosphate <=> Xanthine + 5-Phospho-alpha-D-ribose 1-diphosphate (R02142, EC 2.4.2.8). Catalysed by hypoxanthine phosphoribosyltransferase: hpt.
  Xanthosine 5'-phosphate => Xanthosine. Xanthosine 5'-phosphate + H2O <=> Xanthosine + Orthophosphate (R02719, EC 3.1.3.5). Catalysed by 5'-nucleotidase: BRW83_1795; 5'/3'-nucleotidase: surE.
  Oxamate => Oxalate + Ammonia. Oxamate + H2O <=> Oxalate + Ammonia (R11617, EC 3.5.1.126). Catalysed by oxamate amidohydrolase: ywrD (BRW83_0666).
  P1,P4-Bis(5'-adenosyl)tetraphosphate => ADP. P1,P4-Bis(5'-adenosyl)tetraphosphate + H2O <=> 2 ADP (R00125, EC 3.6.1.41). Catalysed by bis(5'-nucleosyl)-tetraphosphatase (symmetrical): apaH (BRW83_0826).
  ATP => dATP. ATP + Formate <=> dATP + CO2 + H2O (R11634, EC 1.1.98.6). Catalysed by ribonucleoside-triphosphate reductase (formate): nrdD (BRW83_0344).
  Guanine => GMP. GMP + Diphosphate <=> Guanine + 5-Phospho-alpha-D-ribose 1-diphosphate (R01229, EC 2.4.2.8). Catalysed by hypoxanthine phosphoribosyltransferase: hpt.
  dGTP => dGMP. dGTP + H2O <=> dGMP + Diphosphate (R01855, EC 3.6.1.-). Catalysed by XTP/dITP diphosphohydrolase: rdgB (BRW83_1060).
  dGMP <=> Deoxyguanosine. dGMP + H2O <=> Deoxyguanosine + Orthophosphate (R01968, EC 3.1.3.5). Catalysed by 5'-nucleotidase: BRW83_1795; 5'/3'-nucleotidase: surE.
  dGMP <=> dGDP. ATP + dGMP <=> ADP + dGDP (R02090, EC 2.7.4.8). Catalysed by guanylate kinase: gmk.
  N6-Succino-2-amino-2'-deoxyadenylate => dZMP. N6-Succino-2-amino-2'-deoxyadenylate <=> dZMP + Fumarate (R12851, EC 4.3.2.2). Catalysed by adenylosuccinate lyase: purB.
  dZMP => dZDP. dZMP + ATP <=> dZDP + ADP (R12852, EC 2.7.4.8). Catalysed by guanylate kinase: gmk.
  dZDP => dZTP. dZDP + ATP <=> dZTP + ADP (R12853, EC 2.7.4.6). Catalysed by nucleoside-diphosphate kinase: ndk.
  dGTP => Deoxyguanosine. dGTP + H2O <=> Deoxyguanosine + Triphosphate (R01856, EC 3.1.5.1). Catalysed by dGTPase: dgt_1 (BRW83_0039), dgt_2 (BRW83_1636).
  GTP => Guanosine 3'-diphosphate 5'-triphosphate. ATP + GTP <=> AMP + Guanosine 3'-diphosphate 5'-triphosphate (R00429, EC 2.7.6.5). Catalysed by GTP pyrophosphokinase: relA (BRW83_0634); GTP diphosphokinase / guanosine-3',5'-bis(diphosphate) 3'-diphosphatase: spoT (BRW83_0657).
  Guanosine 3'-diphosphate 5'-triphosphate <=> Guanosine 3',5'-bis(diphosphate). Guanosine 3'-diphosphate 5'-triphosphate + H2O <=> Guanosine 3',5'-bis(diphosphate) + Orthophosphate (R03409, EC 3.6.1.11, 3.6.1.40). Catalysed by exopolyphosphatase / guanosine-5'-triphosphate,3'-diphosphate pyrophosphatase: gppA (BRW83_0719).
  Guanosine 3',5'-bis(diphosphate) <=> GDP. Guanosine 3',5'-bis(diphosphate) + H2O <=> GDP + Diphosphate (R00336, EC 3.1.7.2). Catalysed by GTP diphosphokinase / guanosine-3',5'-bis(diphosphate) 3'-diphosphatase: spoT.
  GTP => dGTP. GTP + Formate <=> dGTP + CO2 + H2O (R11633, EC 1.1.98.6). Catalysed by ribonucleoside-triphosphate reductase (formate): nrdD.
  IDP <=> ITP. ATP + IDP <=> ADP + ITP (R00722, EC 2.7.4.6). Catalysed by nucleoside-diphosphate kinase: ndk.
  ITP => IMP. ITP + H2O <=> IMP + Diphosphate (R00720, EC 3.6.1.66). Catalysed by XTP/dITP diphosphohydrolase: rdgB.
  ADP-ribose => D-Ribose 5-phosphate. ADP-ribose + H2O <=> AMP + D-Ribose 5-phosphate (R01054, EC 3.6.1.13, 3.6.1.-). Catalysed by ADP-ribose diphosphatase: act (BRW83_0676).
  alpha-D-Ribose 1-phosphate <=> D-Ribose 5-phosphate (R01057, EC 5.4.2.2). Catalysed by phosphoglucomutase: pgm (BRW83_0683).
  XTP => Xanthosine 5'-phosphate. XTP + H2O <=> Xanthosine 5'-phosphate + Diphosphate (R02720, EC 3.6.1.66). Catalysed by XTP/dITP diphosphohydrolase: rdgB.
  dIDP <=> dITP. ATP + dIDP <=> ADP + dITP (R03530, EC 2.7.4.6). Catalysed by nucleoside-diphosphate kinase: ndk.
  dITP => 2'-Deoxyinosine 5'-phosphate. dITP + H2O <=> 2'-Deoxyinosine 5'-phosphate + Diphosphate (R03531, EC 3.6.1.66). Catalysed by XTP/dITP diphosphohydrolase: rdgB.
  3'-AMP => Adenosine. 3'-AMP + H2O <=> Adenosine + Orthophosphate (R01562, EC 3.1.3.6). Catalysed by 5'/3'-nucleotidase: surE.
  Guanosine 3'-phosphate => Guanosine. Guanosine 3'-phosphate + H2O <=> Guanosine + Orthophosphate (R02148, EC 3.1.3.6). Catalysed by 5'/3'-nucleotidase: surE.

The pathway described above: Purine metabolism - Oxalobacter formigenes
KEGG pathway ofo00230
Class: Metabolism > Nucleotide metabolism

[Modules complete in this genome]
  Adenine ribonucleotide biosynthesis, IMP => ADP,ATP (M00049)
  Guanine ribonucleotide biosynthesis, IMP => GDP,GTP (M00050)
  Deoxyribonucleotide biosynthesis, ADP/GDP/CDP/UDP => dATP/dGTP/dCTP/dUTP (M00053)
  PRPP biosynthesis, ribose-5P => PRPP (M00005)
